Organism: Paracoccus chinensis. Proteins placed by automatic annotation (unreviewed entries).

Sub-pathway: sulfite from sulfate
Step 1 of 3: sulfate adenylyltransferase (EC 2.7.7.4); adenylyl-sulfate kinase (EC 2.7.1.25). Genes: cysC (SAMN04487971_108139, A0A1G9IUE0)
  sulfate + ATP + H(+) = adenosine 5'-phosphosulfate + diphosphate [RHEA:18133]
  adenosine 5'-phosphosulfate + ATP = 3'-phosphoadenylyl sulfate + ADP + H(+) [RHEA:24152]

Pathway: hydrogen sulfide biosynthesis (sulfur metabolism) in Paracoccus chinensis.
